Protein biosynthesis > translation initiation > Pre-Initiation Complex (PIC) module > eIF1 PIC assembly factor activity > assembly factor (eIF1A)
Chenopodium quinoa, MapMan bin assignment (PLAZA 5.0)

Identifier: 17.4.1.1.2
Parent bin: Protein biosynthesis > translation initiation > Pre-Initiation Complex (PIC) module > eIF1 PIC assembly factor activity

Genes assigned to this bin (2):
- LOC110714221 (eukaryotic translation initiation factor 1A-like)
- LOC110725200 (eukaryotic translation initiation factor 1A)
